Organism: Nocardioides jishulii. Proteins placed by automatic annotation (unreviewed entries).

Member: beta-ketoacyl-[acyl-carrier-protein] synthase III (EC 2.3.1.180). Genes: fabH (FC770_10410, A0A4U2YNA9)
  malonyl-[ACP] + acetyl-CoA + H(+) = 3-oxobutanoyl-[ACP] + CO2 + CoA [RHEA:12080]
Other members. Genes: acpP (FC770_10415, A0A4U2YP17)

Pathway: fatty acid biosynthesis (lipid metabolism) in Nocardioides jishulii.
